Pathway: Dioxin degradation - Rhodococcus jostii
KEGG pathway rha00621
Organism: Rhodococcus jostii (Prokaryotes > Bacteria > Actinomycetota > Rhodococcus)
Projected from a reference pathway through KEGG orthologs, so not all of it need apply to this organism.
Class: Metabolism > Xenobiotics biodegradation and metabolism

[Biphenyl degradation, biphenyl => 2-oxopent-4-enoate + benzoate (module M00543, partly present)]
1) Biphenyl => cis-2,3-Dihydro-2,3-dihydroxybiphenyl. Biphenyl + Oxygen + NADH + H+ <=> cis-2,3-Dihydro-2,3-dihydroxybiphenyl + NAD+ (R05263, EC 1.14.12.18). Catalysed by biphenyl 2,3-dioxygenase subunit alpha: bphAa (RHA1_ro08060); biphenyl 2,3-dioxygenase subunit beta: bphAb (RHA1_ro08059); biphenyl 2,3-dioxygenase ferredoxin component: bphAc (RHA1_ro08058); biphenyl 2,3-dioxygenase ferredoxin reductase component: bphAd (RHA1_ro08057). Alternatively: Biphenyl + Oxygen + NADPH + H+ <=> cis-2,3-Dihydro-2,3-dihydroxybiphenyl + NADP+ (R05264, EC 1.14.12.18). Catalysed by biphenyl 2,3-dioxygenase subunit alpha: bphAa; biphenyl 2,3-dioxygenase subunit beta: bphAb; biphenyl 2,3-dioxygenase ferredoxin component: bphAc; biphenyl 2,3-dioxygenase ferredoxin reductase component: bphAd.
2) cis-2,3-Dihydro-2,3-dihydroxybiphenyl => Biphenyl-2,3-diol. cis-2,3-Dihydro-2,3-dihydroxybiphenyl + NAD+ <=> Biphenyl-2,3-diol + NADH + H+ (R05239, EC 1.3.1.56). Catalysed by cis-2,3-dihydrobiphenyl-2,3-diol dehydrogenase: bphB (RHA1_ro08054), bphB2 (RHA1_ro10126).
3) Biphenyl-2,3-diol => 2-Hydroxy-6-oxo-6-phenylhexa-2,4-dienoate. Biphenyl-2,3-diol + Oxygen <=> 2-Hydroxy-6-oxo-6-phenylhexa-2,4-dienoate (R03462, EC 1.13.11.39). Catalysed by biphenyl-2,3-diol 1,2-dioxygenase: bphC1 (RHA1_ro08055).
4) 2-Hydroxy-6-oxo-6-phenylhexa-2,4-dienoate => 2-Hydroxy-2,4-pentadienoate + Benzoate. Reaction R02606. No gene is listed for this step.
5) New starting compound: 4-Chlorobiphenyl => cis-2,3-Dihydro-2,3-dihydroxy-4'-chlorobiphenyl. 4-Chlorobiphenyl + Oxygen + NADH + H+ <=> cis-2,3-Dihydro-2,3-dihydroxy-4'-chlorobiphenyl + NAD+ (R05261, EC 1.14.12.18). Catalysed by biphenyl 2,3-dioxygenase subunit alpha: bphAa; biphenyl 2,3-dioxygenase subunit beta: bphAb; biphenyl 2,3-dioxygenase ferredoxin component: bphAc; biphenyl 2,3-dioxygenase ferredoxin reductase component: bphAd. Alternatively: 4-Chlorobiphenyl + Oxygen + NADPH + H+ <=> cis-2,3-Dihydro-2,3-dihydroxy-4'-chlorobiphenyl + NADP+ (R05262, EC 1.14.12.18). Catalysed by biphenyl 2,3-dioxygenase subunit alpha: bphAa; biphenyl 2,3-dioxygenase subunit beta: bphAb; biphenyl 2,3-dioxygenase ferredoxin component: bphAc; biphenyl 2,3-dioxygenase ferredoxin reductase component: bphAd.
6) cis-2,3-Dihydro-2,3-dihydroxy-4'-chlorobiphenyl => 2,3-Dihydroxy-4'-chlorobiphenyl. cis-2,3-Dihydro-2,3-dihydroxy-4'-chlorobiphenyl + NAD+ <=> 2,3-Dihydroxy-4'-chlorobiphenyl + NADH + H+ (R05241, EC 1.3.1.56). Catalysed by cis-2,3-dihydrobiphenyl-2,3-diol dehydrogenase: bphB, bphB2.
7) 2,3-Dihydroxy-4'-chlorobiphenyl => 2-Hydroxy-6-oxo-6-(4'-chlorophenyl)-hexa-2,4-dienoate. 2,3-Dihydroxy-4'-chlorobiphenyl + Oxygen <=> 2-Hydroxy-6-oxo-6-(4'-chlorophenyl)-hexa-2,4-dienoate (R05245, EC 1.13.11.39). Catalysed by biphenyl-2,3-diol 1,2-dioxygenase: bphC1.
8) 2-Hydroxy-6-oxo-6-(4'-chlorophenyl)-hexa-2,4-dienoate => 2-Hydroxy-2,4-pentadienoate + 4-Chlorobenzoate. Reaction R05359. No gene is listed for this step.

[Further reactions]
* 2-Hydroxy-2,4-pentadienoate => 4-Hydroxy-2-oxopentanoate. 2-Hydroxy-2,4-pentadienoate + H2O <=> 4-Hydroxy-2-oxopentanoate (R02601, EC 4.2.1.80). Catalysed by 2-keto-4-pentenoate hydratase: RHA1_ro00517, bphE4 (RHA1_ro10117), RHA1_ro03881, bphE3 (RHA1_ro08085), hsaE (RHA1_ro04533), RHA1_ro05799.
* 4-Hydroxy-2-oxopentanoate => Pyruvate + Acetaldehyde. Acetaldehyde + Pyruvate <=> 4-Hydroxy-2-oxopentanoate (R00750, EC 4.1.3.39). Catalysed by 4-hydroxy 2-oxovalerate aldolase: bphF4 (RHA1_ro10112), bphF3 (RHA1_ro08083), RHA1_ro00515, hsaF (RHA1_ro04535), RHA1_ro05801, RHA1_ro03867, bphF1 (RHA1_ro09019).
* Acetaldehyde => Acetyl-CoA. Acetaldehyde + CoA + NAD+ <=> Acetyl-CoA + NADH + H+ (R00228, EC 1.2.1.10). Catalysed by acetaldehyde dehydrogenase: RHA1_ro00516, hsaG (RHA1_ro04534), bphG3 (RHA1_ro08084), RHA1_ro05800, RHA1_ro03866, bphG4 (RHA1_ro10116), bphG1 (RHA1_ro09018).
* 1,1-Dichloro-2,2-bis(4-chlorophenyl)ethylene => cis-3-[2,2-Dichloro-1-(4-chlorophenyl)vinyl]-6-chlorocyclohexa-3,5-diene-1,2-diol. 1,1-Dichloro-2,2-bis(4-chlorophenyl)ethylene + NADH + H+ + Oxygen <=> cis-3-[2,2-Dichloro-1-(4-chlorophenyl)vinyl]-6-chlorocyclohexa-3,5-diene-1,2-diol + NAD+ (R05475, EC 1.14.12.-). Catalysed by biphenyl 2,3-dioxygenase subunit alpha: bphAa; biphenyl 2,3-dioxygenase subunit beta: bphAb; biphenyl 2,3-dioxygenase ferredoxin component: bphAc; biphenyl 2,3-dioxygenase ferredoxin reductase component: bphAd.
* 1,1-Dichloro-2-(dihydroxy-4'-chlorophenyl)-2-(4'-chlorophenyl)ethylene => 6-Oxo-2-hydroxy-7-(4'-chlorophenyl)-3,8,8-trichloroocta-2E,4E,7E-trienoate. 1,1-Dichloro-2-(dihydroxy-4'-chlorophenyl)-2-(4'-chlorophenyl)ethylene + Oxygen <=> 6-Oxo-2-hydroxy-7-(4'-chlorophenyl)-3,8,8-trichloroocta-2E,4E,7E-trienoate (R05256, EC 1.13.11.-). Catalysed by biphenyl-2,3-diol 1,2-dioxygenase: bphC1.
* 2-Hydroxymuconate <=> gamma-Oxalocrotonate (R03966, EC 5.3.2.6). Catalysed by 4-oxalocrotonate tautomerase: RHA1_ro03879, RHA1_ro01020, RHA1_ro08924.
* gamma-Oxalocrotonate => 2-Hydroxy-2,4-pentadienoate. gamma-Oxalocrotonate <=> 2-Hydroxy-2,4-pentadienoate + CO2 (R02602, EC 4.1.1.77). Catalysed by 2-oxo-3-hexenedioate decarboxylase: RHA1_ro03880.
